Dimethylallyl diphosphate biosynthesis in Capronia epimyces CBS 606.96

Class: Isoprenoid biosynthesis. Proteins placed by automatic annotation (unreviewed entries).

Sub-pathway: dimethylallyl diphosphate from isopentenyl diphosphate
Step 1 of 1: isopentenyl-diphosphate Delta-isomerase (EC 5.3.3.2). Genes: A1O3_04814 (W9XUA0)
  isopentenyl diphosphate = dimethylallyl diphosphate [RHEA:23284]
